MapMan bin: Amino acid metabolism > biosynthesis > glutamate family > histidine
Species: Oryza sativa Kitaake
Database: MapMan bin assignment (PLAZA 5.0)
Identifier: 4.1.1.2
Parent bin: Amino acid metabolism > biosynthesis > glutamate family
Child terms with annotated genes: Amino acid metabolism > biosynthesis > glutamate family > histidine > ribose-phosphate diphosphokinase (2); Amino acid metabolism > biosynthesis > glutamate family > histidine > ATP phosphoribosyl transferase (1); Amino acid metabolism > biosynthesis > glutamate family > histidine > bifunctional phosphoribosyl-ATP diphosphatase and phosphoribosyl-AMP cyclohydrolase (1); Amino acid metabolism > biosynthesis > glutamate family > histidine > phosphoribosyl-formimino-AICAR-phosphate isomerase (1); Amino acid metabolism > biosynthesis > glutamate family > histidine > imidazoleglycerol-phosphate synthase (2); Amino acid metabolism > biosynthesis > glutamate family > histidine > imidazoleglycerol-phosphate dehydratase (1); Amino acid metabolism > biosynthesis > glutamate family > histidine > histidinol-phosphate aminotransferase (1); Amino acid metabolism > biosynthesis > glutamate family > histidine > histidinol-phosphate phosphatase (1); Amino acid metabolism > biosynthesis > glutamate family > histidine > histidinol dehydrogenase (1)

Amino acid metabolism > biosynthesis > glutamate family > histidine > ribose-phosphate diphosphokinase (2):
- OsKitaake02g309000
- OsKitaake01g308600

Amino acid metabolism > biosynthesis > glutamate family > histidine > ATP phosphoribosyl transferase (1):
- OsKitaake03g028700

Amino acid metabolism > biosynthesis > glutamate family > histidine > bifunctional phosphoribosyl-ATP diphosphatase and phosphoribosyl-AMP cyclohydrolase (1):
OsKitaake01g124800

Amino acid metabolism > biosynthesis > glutamate family > histidine > phosphoribosyl-formimino-AICAR-phosphate isomerase (1):
OsKitaake05g154200

Amino acid metabolism > biosynthesis > glutamate family > histidine > imidazoleglycerol-phosphate synthase (2):
OsKitaake03g116000, OsKitaake03g342200

Amino acid metabolism > biosynthesis > glutamate family > histidine > imidazoleglycerol-phosphate dehydratase (1):
- OsKitaake04g262800

Amino acid metabolism > biosynthesis > glutamate family > histidine > histidinol-phosphate aminotransferase (1):
- OsKitaake02g304900

Amino acid metabolism > biosynthesis > glutamate family > histidine > histidinol-phosphate phosphatase (1):
- OsKitaake07g059300

Amino acid metabolism > biosynthesis > glutamate family > histidine > histidinol dehydrogenase (1):
OsKitaake01g093600
